Amino sugar and nucleotide sugar metabolism - Egretta garzetta (little egret)
KEGG pathway egz00520
Organism: Egretta garzetta (little egret) (Eukaryotes > Animals > Birds > other Neoaves)
Projected from a reference pathway through KEGG orthologs, so not all of it need apply to this organism.
Only part of this genome's gene assignments is listed here.
Class: Metabolism > Glycan biosynthesis and metabolism

## UDP-GlcNAc biosynthesis, eukaryotes, Fru-6P => UDP-GlcNAc (module M00892, complete in this genome)
1. D-Fructose 6-phosphate => D-Glucosamine 6-phosphate. L-Glutamine + D-Fructose 6-phosphate <=> L-Glutamate + D-Glucosamine 6-phosphate (R00768, EC 2.6.1.16). Catalysed by glutamine---fructose-6-phosphate transaminase (isomerizing): GFPT2 (104128443), GFPT1 (104130368).
2. D-Glucosamine 6-phosphate => N-Acetyl-D-glucosamine 6-phosphate. Acetyl-CoA + D-Glucosamine 6-phosphate <=> CoA + N-Acetyl-D-glucosamine 6-phosphate (R02058, EC 2.3.1.4). Catalysed by glucosamine-phosphate N-acetyltransferase: GNPNAT1 (104131452).
3. N-Acetyl-D-glucosamine 6-phosphate <=> N-Acetyl-alpha-D-glucosamine 1-phosphate (R08193, EC 5.4.2.3). Catalysed by phosphoacetylglucosamine mutase: PGM3 (104135499).
4. N-Acetyl-alpha-D-glucosamine 1-phosphate => UDP-N-acetyl-alpha-D-glucosamine. UTP + N-Acetyl-alpha-D-glucosamine 1-phosphate <=> Diphosphate + UDP-N-acetyl-alpha-D-glucosamine (R00416, EC 2.7.7.23). Catalysed by UDP-N-acetylglucosamine/UDP-N-acetylgalactosamine diphosphorylase: UAP1L1 (104123975), UAP1 (104132129).

## UDP-Glc biosynthesis, Glc => UDP-Glc (module M00549, complete in this genome)
1. alpha-D-Glucose => alpha-D-Glucose 6-phosphate. ATP + alpha-D-Glucose <=> ADP + alpha-D-Glucose 6-phosphate (R01786, EC 2.7.1.1, 2.7.1.2). Catalysed by hexokinase: HK1 (104124621), HKDC1 (104124622), HK3 (104128868), HK2 (104130346); glucokinase: GCK (104122939).
2. alpha-D-Glucose 6-phosphate <=> D-Glucose 1-phosphate. D-Glucose 1-phosphate <=> alpha-D-Glucose 6-phosphate (R00959, EC 5.4.2.2). Catalysed by phosphoglucomutase: PGM1 (104123932); phosphoglucomutase / phosphopentomutase: PGM2 (104128482).
3. D-Glucose 1-phosphate <=> UDP-glucose. UTP + D-Glucose 1-phosphate <=> Diphosphate + UDP-glucose (R00289, EC 2.7.7.9). Catalysed by UTP--glucose-1-phosphate uridylyltransferase: UGP2 (104129119).

## GDP-Man biosynthesis, Man => GDP-Man (module M01015, complete in this genome)
1. D-Mannose => D-Mannose 6-phosphate. ATP + D-Mannose <=> ADP + D-Mannose 6-phosphate (R01326, EC 2.7.1.1). Catalysed by hexokinase: HK1, HKDC1, HK3, HK2.
2. D-Mannose 6-phosphate <=> D-Mannose 1-phosphate (R01818, EC 5.4.2.8). Catalysed by phosphomannomutase: PMM2 (104127645), PMM1 (104134253).
3. D-Mannose 1-phosphate <=> GDP-mannose. GTP + D-Mannose 1-phosphate <=> Diphosphate + GDP-mannose (R00885, EC 2.7.7.13). Catalysed by mannose-1-phosphate guanylyltransferase: GMPPB (104132578).

## UDP-Gal biosynthesis, Gal => UDP-Gal (module M00554, complete in this genome)
1. alpha-D-Galactose => alpha-D-Galactose 1-phosphate. ATP + alpha-D-Galactose <=> ADP + alpha-D-Galactose 1-phosphate (R01092, EC 2.7.1.6). Catalysed by galactokinase: GALK1 (104125317).
2. alpha-D-Galactose 1-phosphate <=> UDP-alpha-D-galactose. UDP-glucose + alpha-D-Galactose 1-phosphate <=> D-Glucose 1-phosphate + UDP-alpha-D-galactose (R00955, EC 2.7.7.12). Catalysed by UDPglucose--hexose-1-phosphate uridylyltransferase: GALT (104133880).

## GDP-L-Fuc biosynthesis, L-Fuc => GDP-L-Fuc (module M01001, complete in this genome)
1. L-Fucose => L-Fucose 1-phosphate. ATP + L-Fucose <=> ADP + L-Fucose 1-phosphate (R03161, EC 2.7.1.52). Catalysed by fucokinase: FCSK (104130289).
2. L-Fucose 1-phosphate <=> GDP-L-fucose. GTP + L-Fucose 1-phosphate <=> Diphosphate + GDP-L-fucose (R01951, EC 2.7.7.30). Catalysed by fucose-1-phosphate guanylyltransferase: FPGT (104123857).

## UDP-Xyl/L-Ara biosynthesis, UDP-Glc => UDP-Xyl => UDP-L-Ala (module M00997, partly present)
1. UDP-glucose => UDP-glucuronate. UDP-glucose + H2O + 2 NAD+ <=> UDP-glucuronate + 2 NADH + 2 H+ (R00286, EC 1.1.1.22). Catalysed by UDPglucose 6-dehydrogenase: UGDH (104128473).
2. UDP-glucuronate => UDP-D-xylose. UDP-glucuronate <=> UDP-D-xylose + CO2 (R01384, EC 4.1.1.35). Catalysed by UDP-glucuronate decarboxylase: UXS1 (104126365).
3. UDP-D-xylose <=> UDP-L-arabinose. Reaction R01473.

## Further reactions
* N-Acetyl-alpha-D-galactosamine 1-phosphate <=> UDP-N-acetyl-D-galactosamine. UTP + N-Acetyl-alpha-D-galactosamine 1-phosphate <=> Diphosphate + UDP-N-acetyl-D-galactosamine (R10183, EC 2.7.7.83). Catalysed by UDP-N-acetylglucosamine/UDP-N-acetylgalactosamine diphosphorylase: UAP1L1, UAP1.
* D-Fructose 6-phosphate <=> D-Mannose 6-phosphate. D-Mannose 6-phosphate <=> D-Fructose 6-phosphate (R00772, EC 5.3.1.8). Catalysed by mannose-6-phosphate isomerase: MPI (104130842).
* UDP-glucose <=> UDP-alpha-D-galactose (R00291, EC 5.1.3.2). Catalysed by UDP-glucose 4-epimerase: GALE (104134967).
* D-Glucosamine 6-phosphate => D-Fructose 6-phosphate. D-Glucosamine 6-phosphate + H2O <=> D-Fructose 6-phosphate + Ammonia (R00765, EC 3.5.99.6). Catalysed by glucosamine-6-phosphate deaminase: GNPDA2 (104128457), GNPDA1 (104133671).
* Chitin => N-Acetyl-D-glucosamine. Chitin + H2O <=> N-Acetyl-D-glucosamine + Chitin (R01206, EC 3.2.1.14). Catalysed by chitinase: 104125737.
* N-Acetyl-D-mannosamine => N-Acetyl-D-mannosamine 6-phosphate. ATP + N-Acetyl-D-mannosamine <=> ADP + N-Acetyl-D-mannosamine 6-phosphate (R02705, EC 2.7.1.60). Catalysed by bifunctional UDP-N-acetylglucosamine 2-epimerase / N-acetylmannosamine kinase: GNE (104122509).
* N-Acetyl-D-glucosamine 6-phosphate => D-Glucosamine 6-phosphate. N-Acetyl-D-glucosamine 6-phosphate + H2O <=> D-Glucosamine 6-phosphate + Acetate (R02059, EC 3.5.1.25). Catalysed by N-acetylglucosamine-6-phosphate deacetylase: AMDHD2 (104135932).
* D-Glucosamine => D-Glucosamine 6-phosphate. ATP + D-Glucosamine <=> ADP + D-Glucosamine 6-phosphate (R01961, EC 2.7.1.1). Catalysed by hexokinase: HK1, HKDC1, HK3, HK2.
* Chitin => Chitobiose. Chitin + H2O <=> Chitobiose + Chitin (R02334, EC 3.2.1.14). Catalysed by chitinase: 104125737.
* Chitobiose => N-Acetyl-D-glucosamine. Chitobiose + H2O <=> 2 N-Acetyl-D-glucosamine (R00022, EC 3.2.1.52). Catalysed by hexosaminidase: HEXB (104124857), HEXA (104130702).
* alpha-D-Glucose 6-phosphate <=> beta-D-Fructose 6-phosphate (R02740, EC 5.3.1.9). Catalysed by glucose-6-phosphate isomerase: GPI (104123662).
* alpha-D-Glucose 6-phosphate <=> D-Fructose 6-phosphate (R13199, EC 5.3.1.9). Catalysed by glucose-6-phosphate isomerase: GPI.
* D-Fructose => D-Fructose 6-phosphate. ATP + D-Fructose <=> ADP + D-Fructose 6-phosphate (R00760, EC 2.7.1.1). Catalysed by hexokinase: HK1, HKDC1, HK3, HK2.
* N-Acetyl-D-galactosamine => N-Acetyl-alpha-D-galactosamine 1-phosphate. N-Acetyl-D-galactosamine + ATP <=> N-Acetyl-alpha-D-galactosamine 1-phosphate + ADP (R08967, EC 2.7.1.157). Catalysed by N-acetylgalactosamine kinase: GALK2 (104130922).

## Modules complete in this genome
* UDP-Glc biosynthesis, Glc => UDP-Glc (M00549)
* UDP-Gal biosynthesis, Gal => UDP-Gal (M00554)
* UDP-GlcNAc biosynthesis, eukaryotes, Fru-6P => UDP-GlcNAc (M00892)
* GDP-Man biosynthesis, Man => GDP-Man (M01015)
* GDP-L-Fuc biosynthesis, L-Fuc => GDP-L-Fuc (M01001)
* GDP-Man biosynthesis, Fru-6P => GDP-Man (M01000)
